Pathway: Butanoate metabolism - Corynebacterium auriscanis
KEGG pathway caus00650
Organism: Corynebacterium auriscanis (Prokaryotes > Bacteria > Actinomycetota > Corynebacterium)
Derived from the reference map by orthology, which does not show that the pathway is active here.
Only part of this genome's gene assignments is listed here.
Class: Metabolism > Carbohydrate metabolism

Reactions:
Acetyl-CoA <=> Acetoacetyl-CoA. 2 Acetyl-CoA <=> CoA + Acetoacetyl-CoA (R00238, EC 2.3.1.9). Catalysed by acetyl-CoA C-acetyltransferase: fadA (CAURIC_01195), fadI (CAURIC_04605).
Succinate semialdehyde => Succinate. Succinate semialdehyde + NAD+ + H2O <=> Succinate + NADH + H+ (R00713, EC 1.2.1.16). Catalysed by succinate-semialdehyde dehydrogenase / glutarate-semialdehyde dehydrogenase: gabD1 (CAURIC_02735), gabD2 (CAURIC_07830), gabD3 (CAURIC_09110).
Succinate semialdehyde => Succinate. Succinate semialdehyde + NADP+ + H2O <=> Succinate + NADPH + H+ (R00714, EC 1.2.1.16, 1.2.1.79). Catalysed by succinate-semialdehyde dehydrogenase / glutarate-semialdehyde dehydrogenase: gabD1, gabD2, gabD3.
Acetoacetate <=> Acetoacetyl-CoA. Succinyl-CoA + Acetoacetate <=> Succinate + Acetoacetyl-CoA (R00410, EC 2.8.3.5). Catalysed by 3-oxoacid CoA-transferase subunit A: scoA (CAURIC_00280); 3-oxoacid CoA-transferase subunit B: scoB (CAURIC_00285).
Propan-2-ol <=> Acetone. Propan-2-ol + NAD+ <=> Acetone + NADH + H+ (R10703, EC 1.1.1.-). Catalysed by alcohol dehydrogenase: adh (CAURIC_02855).
Succinate <=> Fumarate. Quinone + Succinate <=> Hydroquinone + Fumarate (R02164, EC 1.3.5.1). Catalysed by succinate dehydrogenase flavoprotein subunit: frdA (CAURIC_10325); succinate dehydrogenase iron-sulfur subunit: frdB (CAURIC_10320).
Pyruvate => (S)-2-Acetolactate. (S)-2-Acetolactate + CO2 <=> 2 Pyruvate (R00226, EC 2.2.1.6). Catalysed by acetolactate synthase I/II/III large subunit: ilvB (CAURIC_06985); acetolactate synthase I/III small subunit: ilvH (CAURIC_06980).
Crotonoyl-CoA <=> (S)-3-Hydroxybutanoyl-CoA. (S)-3-Hydroxybutanoyl-CoA <=> Crotonoyl-CoA + H2O (R03026, EC 4.2.1.17). Catalysed by enoyl-CoA hydratase: echA1 (CAURIC_02490); 3-hydroxyacyl-CoA dehydrogenase / enoyl-CoA hydratase / 3-hydroxybutyryl-CoA epimerase: fadJ (CAURIC_01190).
(S)-3-Hydroxybutanoyl-CoA <=> Acetoacetyl-CoA. (S)-3-Hydroxybutanoyl-CoA + NAD+ <=> Acetoacetyl-CoA + NADH + H+ (R01975, EC 1.1.1.35). Catalysed by 3-hydroxyacyl-CoA dehydrogenase / enoyl-CoA hydratase / 3-hydroxybutyryl-CoA epimerase: fadJ.
(S)-3-Hydroxybutanoyl-CoA <=> Acetoacetyl-CoA. (S)-3-Hydroxybutanoyl-CoA + NADP+ <=> Acetoacetyl-CoA + NADPH + H+ (R01976, EC 1.1.1.157). Catalysed by 3-hydroxybutyryl-CoA dehydrogenase: fadB2 (CAURIC_03460).
(S)-3-Hydroxybutanoyl-CoA <=> (R)-3-Hydroxybutanoyl-CoA (R03276, EC 5.1.2.3). Catalysed by 3-hydroxyacyl-CoA dehydrogenase / enoyl-CoA hydratase / 3-hydroxybutyryl-CoA epimerase: fadJ.
Succinyl-CoA <=> Succinate. Succinyl-CoA + Acetate <=> Acetyl-CoA + Succinate (R10343, EC 2.8.3.18). Catalysed by succinyl-CoA:acetate CoA-transferase: cat1 (CAURIC_02425).
